Nutrient uptake > nitrogen assimilation > glutamate deamination > glutamate dehydrogenase
Schrenkiella parvula, MapMan bin assignment (PLAZA 5.0)

Identifier: 25.1.5.1
Parent bin: Nutrient uptake > nitrogen assimilation > glutamate deamination

Genes assigned to this bin (4):
Sp1g38360, Sp3g02880, Sp6g26150, Sp6g35430
